Purine nucleoside salvage in Psychroflexus sediminis

Class: Purine metabolism. Proteins placed by automatic annotation (unreviewed entries).

Other members. Genes: SAMN04488027_102151 (A0A1G7UM22)
